Pathway: SNARE interactions in vesicular transport - Anopheles maculipalpis
KEGG pathway amap04130
Organism: Anopheles maculipalpis (Eukaryotes > Animals > Insects > Diptera)
Projected from a reference pathway through KEGG orthologs, so not all of it need apply to this organism.
Only part of this genome's gene assignments is listed here.
Class: Genetic Information Processing > Folding, sorting and degradation

## Interactions and regulation (reference wiring, genes placed by orthology)
  Key: -> activation, -| inhibition, => induced expression, =| repressed expression, --- binding, -+- dissociation, ..> indirect effect, -/- lost interaction, ... state change.
  Ykt6 -> Vti1b
  Bet1 -> the complex of Sec22 + Membrin + Syx5
  Sec22 -> the complex of Sec20 + Use1 + Syx18

## Genes
  Syx1A (126562729): syntaxin 1A [K04560]
  Syx16 (126559124): syntaxin 16 [K08489]
  Syx5 (126564698): syntaxin 5 [K08490]
  Syx17 (126562646): syntaxin 17 [K08491]
  Syx18 (126568350): syntaxin 18 [K08492]
  Vti1b (126559479): uncharacterized protein LOC126559479 [K08493]
  Gos28 (126558977): Golgi SNAP receptor complex member 1 [K08495]
  Membrin (126559063): Golgi SNAP receptor complex member 2 [K08496]
  Sec20 (126560066): protein transport protein SEC20 [K08497]
  126563655: syntaxin 6 [K08498]
  Bet1 (126568600): blocked early in transport 1 [K08504]
  Use1 (126562918): unconventional SNARE in the endoplasmic reticulum protein 1 [K08507]
  126568252: synaptosomal-associated protein 29 [K08509]
  Vamp7 (126562384): vesicle-associated membrane protein 7 [K08515]
  Ykt6 (126560730): synaptobrevin homolog YKT6 [K08516]
  Sec22 (126562997): vesicle transport protein SEC22 [K08517]
